pseudouridine degradation

Organism: Zea mays Ki11
Source: MaizeGDB_E2P2_Ki11 E2P2 pathway table (computationally predicted pathway/genome database)

Identifier: PWY-6019
Pathway class: Purine Nucleotide Degradation
Evidence in the reference record: computational

Summary (from the reference record of this pathway):
A bewildering number of post-transcriptional modifications are introduced into cellular RNAs by different enzymes [PMID 12581659]. The most abundant post-transcriptional nucleobase modification in cellular RNAs is the isomerization of uridine to pseudouridine, which is carried out by the enzyme pseudouridine synthase in a reaction that does not require any cofactors. In pseudouridine uracil is bound to the to ribose through C5 rather than through N1 as is the case for uridine. The synthase severs the normal glycosidic C-N bond of uridine, flips the uracil moiety along its N3-C6 axis, and forms a glycosidic C-C bond with C5. Pseudouridine is one of few molecules that have a glycosidic C-C bond.

Pseudouridine synthases belong to four different families, which are represented in Escherichia coli by the truA, truB, rluA and rsuA. The only sequence element that is absolutely conserved among the four families of enzymes is a catalytic aspartic acid [PMID 9425056, 11720289, 10428788].

Pseudouridylation is found in organisms from all kingdoms. Mammalian rRNA contains about 100 pseudouridines per ribosome, and tRNAs contain an average of 3 - 4 pseudouridines. While many eukaryotes possess the ability to degrade pseudouridine, mammals appear to have lost this ability, and pseudouridine is excreted in their urine.

Pseudouridine has been shown to serve as a source of uracil for a strain of Escherichia coli that is deficient in pyrimidine synthesis [PMID 4882030]. It was shown that pseudouridine was first phosphorylated by a kinase to pseudouridine 5'-phosphate [PMID 4334133], followed by hydrolysis to D-ribose 5-phosphate and uracil [PMID 4912525]. The genes encoding these two enzymes have been discovered in Escherichia coli UTI89, a uropathogenic strain [PMID 18591240]. The genes were cloned, and the enzymes were purified and characterized, conforming the proposed function.

Similar genes were found in the genomes of many bacteria and almost all eukaryotes [PMID 18591240].

Reaction steps:
1. pseudouridine + ATP => H+ + pseudouridine 5'-phosphate + ADP (EC 2.7.1.83; PSEUDOURIDINE-KINASE-RXN)
   enzyme: pseudouridine kinase, encoded by Zm00030ab348670
2. H2O + pseudouridine 5'-phosphate => D-ribofuranose 5-phosphate + uracil (EC 4.2.1.70; RXN0-5398)
   enzyme: pseudouridylate synthase, encoded by Zm00030ab252780

Genes (2): Zm00030ab348670, Zm00030ab252780
